488730.15 (emmamglass/ProbioticsAndWomensHealth): Caffeine metabolism
Organism: Burkholderia arboris
8 reactions and 1 gene.
The model file names no subsystems; reactions are grouped by the subsystem or pathway that their identifiers have in BiGG, VMH, KEGG or MetaCyc, so a group may be only a fragment of its pathway.
The model names genes by KEGG entries, such as pye:A6J80_10900. These are probably homologs, not this organism's own genes.

1. rxn07760 (rxn07760_c), EC 1.13.12.-
   1-Methylxanthine + NADPH + O2 + H+ => H2O + NADP + Formaldehyde + XAN  (cytosol)
   Genes: pye:A6J80_10900

2. rxn07746 (rxn07746_c), EC 1.13.12.-
   Caffeine + NADPH + O2 + H+ => Theobromine + H2O + NADP + Formaldehyde  (cytosol)
   Genes: pye:A6J80_10900

3. rxn07763 (rxn07763_c), EC 1.13.12.-
   Theophylline + NADH + O2 + H+ => 3-Methylxanthine + H2O + NAD + Formaldehyde  (cytosol)
   Genes: pye:A6J80_10900

4. rxn07745 (rxn07745_c), EC 1.13.12.-, 1.14.13.178
   NADH + O2 + H+ + Caffeine => H2O + NAD + Formaldehyde + Theobromine  (cytosol)
   Genes: pye:A6J80_10900

5. rxn07764 (rxn07764_c), EC 1.13.12.-
   NADPH + O2 + H+ + Theophylline => H2O + NADP + Formaldehyde + 3-Methylxanthine  (cytosol)
   Genes: pye:A6J80_10900

6. rxn07747 (rxn07747_c), EC 1.13.12.-
   Paraxanthine + NADH + O2 + H+ => 7-Methylxanthine + H2O + NAD + Formaldehyde  (cytosol)
   Genes: pye:A6J80_10900

7. rxn07759 (rxn07759_c), EC 1.13.12.-
   NADH + O2 + H+ + 1-Methylxanthine => H2O + NAD + Formaldehyde + XAN  (cytosol)
   Genes: pye:A6J80_10900

8. rxn07748 (rxn07748_c), EC 1.13.12.-
   NADPH + O2 + H+ + Paraxanthine => H2O + NADP + Formaldehyde + 7-Methylxanthine  (cytosol)
   Genes: pye:A6J80_10900